UDP-alpha-D-glucuronate biosynthesis in Chryseobacterium carnipullorum

Class: Nucleotide-sugar biosynthesis. Proteins placed by automatic annotation (unreviewed entries).

Sub-pathway: UDP-alpha-D-glucuronate from UDP-alpha-D-glucose
Step 1 of 1: UDP-glucose 6-dehydrogenase (EC 1.1.1.22). Genes: EG346_04375 (A0A376ELR8)
  UDP-alpha-D-glucose + 2 NAD(+) + H2O = UDP-alpha-D-glucuronate + 2 NADH + 3 H(+) [RHEA:23596]
